AMP biosynthesis via salvage pathway in Blastomonas natatoria

Class: Purine metabolism. Proteins placed by automatic annotation (unreviewed entries).

Sub-pathway: AMP from ADP
Step 1 of 1: adenylate kinase (EC 2.7.4.3). Genes: adk (C7451_102200, A0A2V3VCN2)
  AMP + ATP = 2 ADP [RHEA:12973]
